Histidine metabolism in Sphingomonas hominis
Subsystem of 2741495.3 (emmamglass/ProbioticsAndWomensHealth), a genome-scale metabolic model of Sphingomonas hominis. It holds 16 reactions and 22 genes.
The model file names no subsystems; reactions are grouped by the subsystem or pathway that their identifiers have in BiGG, VMH, KEGG or MetaCyc, so a group may be only a fragment of its pathway.
Gene identifiers with a prefix, such as bxe:Bxe_A0172, appear to be sequence matches in KEGG and can belong to other species.

1. Imidazole acetaldehyde:NAD+ oxidoreductase, EC 1.2.1.3
   Imidazole acetaldehyde + H2O + NAD ⇌ 4-Imidazoleacetate + NADH + 2 H+  (cytosol)
   Genes: bxe:Bxe_A0172 or sphf:DM480_12270

2. 4-imidazolone-5-propanoate amidohydrolase, EC 3.5.2.7
   4-Imidazolone-5-propanoate + H2O → N-Formimino-L-glutamate  (cytosol)
   Genes: rav:AAT18_19945 or agm:DCE93_13065

3. N-Methylhistamine:Oxygen Oxidoreductase (Deaminating) (Copper-Containing), EC 1.4.3.4
   3-Methylhistamine + H2O + O2 → Methylimidazoleacetaldehyde + NH3 + H2O2  (cytosol)
   Genes: spau:DRN02_006550

4. Phosphoribosyladenosine Triphosphate:Pyrophosphate Phosphoribosyltransferase, EC 2.4.2.17
   ATP + PRPP → Phosphoribosyl-ATP + PPi + H+  (cytosol)
   Genes: snj:A7E77_10760 or snj:A7E77_04820

5. Phosphoribosyl-Atp Pyrophosphatase, EC 3.6.1.31
   H2O + Phosphoribosyl-ATP → PPi + 2 H+ + Phosphoribosyl-AMP  (cytosol)
   Genes: vff:VITFI_CDS0187 or sphf:DM480_10265

6. 1-(5-phospho-D-ribosyl)-AMP 1,6-hydrolase, EC 3.5.4.19
   Phosphoribosyl-AMP + H2O ⇌ phosphoribosylformiminoaicar-phosphate  (cytosol)
   Genes: stax:MC45_02465 or vff:VITFI_CDS0187

7. 1-(5-Phosphoribosyl)-5-[(5-Phosphoribosylamino)Methylideneamino]Imidazole-4-Carboxamide Ketol-Isomerase, EC 5.3.1.16
   phosphoribosylformiminoaicar-phosphate ⇌ phosphoribulosylformimino-AICAR-phosphate  (cytosol)
   Genes: stax:MC45_10790

8. GLUTAMIDOTRANS-RXN, EC 2.4.2.-, 4.1.3.-, 4.3.2.10
   L-Glutamine + phosphoribulosylformimino-AICAR-phosphate → D-erythro-imidazol-glycerol-phosphate + L-Glutamate + H+ + AICAR  (cytosol)
   Genes: rsy:RSUY_05230 or spau:DRN02_008900 or stax:MC45_10785

9. 5-Amino-2-oxopentanoate:2-oxoglutarate aminotransferase, EC 2.6.1.9
   imidazole acetol-phosphate + L-Glutamate ⇌ L-histidinol-phosphate + 2-Oxoglutarate  (cytosol)
   Genes: skr:BRX40_04170

10. HISTIDPHOS-RXN, EC 3.1.3.15
   H2O + L-histidinol-phosphate → Phosphate + L-Histidinol  (cytosol)
   Genes: snj:A7E77_08285

11. Histidinol dehydrogenase, EC 1.1.1.23
   L-Histidinol + NAD ⇌ NADH + H+ + L-Histidinal  (cytosol)
   Genes: smy:BJP26_06710

12. Histidinal dehydrogenase, EC 1.1.1.23
   L-Histidinal + H2O + NAD ⇌ L-Histidine + NADH + 2 H+  (cytosol)
   Genes: smy:BJP26_06710

13. L-Histidine Ammonia-Lyase (Urocanate-Forming), EC 4.3.1.3
   L-Histidine → Urocanate + NH3  (cytosol)
   Genes: rhj:HZY79_08980

14. S-adenosyl-L-methionine:L-histidine Nalpha-methyltransferase, EC 2.1.1.44
   3 S-Adenosyl-L-methionine + L-Histidine ⇌ Hercynine + 3 S-Adenosyl-homocysteine + 3 H+  (cytosol)
   Genes: scl:sce7073 or sphf:DM480_05990

15. N-Formyl-L-glutamate amidohydrolase, EC 3.5.1.68
   N-Formyl-L-glutamate + H2O ⇌ L-Glutamate + Formate  (cytosol)
   Genes: ret:RHE_CH03574

16. D-erythro-1-(Imidazol-4-yl)glycerol 3-phosphate hydro-lyase, EC 4.2.1.19
   D-erythro-imidazol-glycerol-phosphate → H2O + imidazole acetol-phosphate  (cytosol)
   Genes: splk:AV944_05115